Pathway: Mycolic acid biosynthesis - Nocardioides coralli
KEGG pathway ncq00074
Organism: Nocardioides coralli (Prokaryotes > Bacteria > Actinomycetota > Nocardioides)
Genes are placed on KEGG's reference pathway by orthology. The organism may not use every step.
Class: Metabolism > Lipid metabolism

[Reactions]
* Acetyl-CoA => Malonyl-CoA. ATP + Acetyl-CoA + HCO3- <=> ADP + Orthophosphate + Malonyl-CoA (R00742, EC 6.4.1.2). Catalysed by acetyl-CoA/propionyl-CoA/long-chain acyl-CoA carboxylase, biotin carboxylase, biotin carboxyl carrier protein: K6T13_00490, K6T13_04580; acetyl-CoA/propionyl-CoA carboxylase carboxyl transferase subunit: K6T13_06575.
* Malonyl-CoA + Acyl-carrier protein => Malonyl-[acyl-carrier protein]. Malonyl-CoA + Acyl-carrier protein <=> CoA + Malonyl-[acyl-carrier protein] (R01626, EC 2.3.1.39). Catalysed by [acyl-carrier-protein] S-malonyltransferase: K6T13_06595.
* Long-chain trans-2-enoyl-[acyl-carrier protein] => Long-chain acyl-[acyl-carrier protein]. Long-chain acyl-[acyl-carrier protein] + NAD+ <=> Long-chain trans-2-enoyl-[acyl-carrier protein] + NADH + H+ (R13261, EC 1.3.1.118). Catalysed by meromycolic acid enoyl-[acyl-carrier protein] reductase: fabI (K6T13_08760).
* Very-long-chain trans-2-enoyl-[acyl-carrier protein] => Very-long-chain acyl-[acyl-carrier protein]. Very-long-chain acyl-[acyl-carrier protein] + NAD+ <=> Very-long-chain trans-2-enoyl-[acyl-carrier protein] + NADH + H+ (R13265, EC 1.3.1.118). Catalysed by meromycolic acid enoyl-[acyl-carrier protein] reductase: fabI.
* Ultra-long-chain mono-unsaturated trans-2-enoyl-[acyl-carrier protein] => Ultra-long-chain mono-unsaturated acyl-[acyl-carrier protein]. Ultra-long-chain mono-unsaturated acyl-[acyl-carrier protein] + NAD+ <=> Ultra-long-chain mono-unsaturated trans-2-enoyl-[acyl-carrier protein] + NADH + H+ (R13269, EC 1.3.1.118). Catalysed by meromycolic acid enoyl-[acyl-carrier protein] reductase: fabI.
* Ultra-long-chain di-unsaturated trans-2-enoyl-[acyl-carrier protein] => Ultra-long-chain di-unsaturated acyl-[acyl-carrier protein]. Ultra-long-chain di-unsaturated acyl-[acyl-carrier protein] + NAD+ <=> Ultra-long-chain di-unsaturated trans-2-enoyl-[acyl-carrier protein] + NADH + H+ (R13273, EC 1.3.1.118). Catalysed by meromycolic acid enoyl-[acyl-carrier protein] reductase: fabI.
* Very-long-chain acyl-CoA => Very-long-chain alpha-carboxyacyl-CoA. ATP + Very-long-chain acyl-CoA + HCO3- <=> ADP + Orthophosphate + Very-long-chain alpha-carboxyacyl-CoA (R13256, EC 6.4.1.-). Catalysed by acetyl-CoA/propionyl-CoA/long-chain acyl-CoA carboxylase, biotin carboxylase, biotin carboxyl carrier protein: K6T13_00490, K6T13_04580; propionyl-CoA/long-chain acyl-CoA carboxylase carboxyl transferase subunit: K6T13_04655; acyl-CoA carboxylase epsilon subunit: K6T13_04650.
* Apo-[acyl-carrier protein] => Acyl-carrier protein. CoA + Apo-[acyl-carrier protein] <=> Adenosine 3',5'-bisphosphate + Acyl-carrier protein (R01625, EC 2.7.8.7). Catalysed by holo-[acyl-carrier protein] synthase: K6T13_14020.

[Other genes on the map]
* K6T13_06585: acyl carrier protein [K02078]
